Sharpin
Organism: Rattus norvegicus (translated from human by orthology)
Evidence: text mining, prediction, high-throughput screens or automatic expansion of pathway diagrams; not curated as such by hand
Identifier: Q9EQL9
Protein name: Sharpin

Text-mined or predicted regulation:
1. Fos (Protein c-Fos) regulates transcription of Sharpin [ENCODE-proximal, PAZAR, DoRothEA confidence D; PMID 20139302]
2. Transcription factors without a cited paper, each regulates transcription of Sharpin: A6IQQ6, Cebpz, Nfe2l2, Rara, Srebf1 [ReMap, DoRothEA confidence D]; A6JL60, Nfyb, Sp1, Sp2 [ENCODE-proximal]; Egr1, Tfap2c [PAZAR, DoRothEA confidence D]; Hnf4a [JASPAR, PAZAR, DoRothEA confidence C]; Irf3 [ARACNe-GTEx, ReMap, DoRothEA confidence C]; Nfya [ENCODE-proximal, ReMap, DoRothEA confidence D]